Pentose phosphate pathway in Usitatibacter rugosus

Class: Carbohydrate degradation. Proteins placed by automatic annotation (unreviewed entries).

Sub-pathway: D-ribose 5-phosphate from D-ribulose 5-phosphate (non-oxidative stage)
Step 1 of 1: ribose-5-phosphate isomerase (EC 5.3.1.6). Genes: rpiA (DSM104443_03735, A0A6M4H1S0)
  aldehydo-D-ribose 5-phosphate = D-ribulose 5-phosphate [RHEA:14657]

Sub-pathway: D-glyceraldehyde 3-phosphate and beta-D-fructose 6-phosphate from D-ribose 5-phosphate and D-xylulose 5-phosphate (non-oxidative stage)
Step 2 of 3: transaldolase (EC 2.2.1.2). Genes: tal (DSM104443_02994, A0A6M4GXA5)
  D-sedoheptulose 7-phosphate + D-glyceraldehyde 3-phosphate = D-erythrose 4-phosphate + beta-D-fructose 6-phosphate [RHEA:17053]
